Archaeal ribosomal proteins in Novibacillus thermophilus SG-1

Genome GCF_002005165.1 (Bacilli); 2 of 33 orthologous groups present.

- Rpl7Ae, Ribosomal protein L7Ae (RNA K-turn-binding protein) (COG1358): B0W44_RS00650 (WP_077718342.1, 86 aa), B0W44_RS14940 (WP_237087471.1, 86 aa)
- RPL14A, Ribosomal protein L14E/L6E/L27E (COG2163): B0W44_RS00795 (WP_077718368.1, 103 aa)
Not found in this genome: RPP1A (COG2058), RPL13 (COG4352), RPL15A (COG1632), RPL18A (COG1727), RPL19A (COG2147), RPL20A (COG2157), RPL21A (COG2139), RPL24A (COG2075), RPL30E (COG1911), RPL31A (COG2097), Rpl32e (COG1717), RPL34A (COG2174), Rpl35A (COG2451), RPL43A (COG1997), RPL37A (COG2126), RPL39 (COG2167), RPL40A (COG1552), RPL42A (COG1631), RPS3A (COG1890), RPS4A (COG1471), RPS6A (COG2125), RPS8A (COG2007), RPS17A (COG1383), RPS19A (COG2238), RPS24A (COG2004), RPS25 (COG4901), RPS26B (COG4830), RPS27ae (COG1998), RPS27A (COG2051), RPS28A (COG2053), RPS30 (COG4919)
